A KEGG organism pathway
Organism: Thermoanaerobacterium thermosaccharolyticum DSM 571 (Prokaryotes > Bacteria > Clostridia > Thermoanaerobacterium)
Derived from the reference map by orthology, which does not show that the pathway is active here.

[Reactions]
  Daidzin => Daidzein. Daidzin + H2O <=> Daidzein + beta-D-Glucose (R13051, EC 3.2.1.21). Catalysed by beta-glucosidase: Tthe_0696, Tthe_2487; beta-glucosidase: Tthe_1813.
  Genistin => Genistein. Genistin + H2O <=> Genistein + beta-D-Glucose (R13052, EC 3.2.1.21). Catalysed by beta-glucosidase: Tthe_0696, Tthe_2487; beta-glucosidase: Tthe_1813.
  Isoquercitrin => Quercetin. Isoquercitrin + H2O <=> Quercetin + beta-D-Glucose (R13065, EC 3.2.1.21). Catalysed by beta-glucosidase: Tthe_0696, Tthe_2487; beta-glucosidase: Tthe_1813.
  Naringenin 7-O-beta-D-glucoside => Naringenin. Naringenin 7-O-beta-D-glucoside + H2O <=> Naringenin + beta-D-Glucose (R13081, EC 3.2.1.21). Catalysed by beta-glucosidase: Tthe_0696, Tthe_2487; beta-glucosidase: Tthe_1813.

[Compounds on the reference map, across all species]
Oxaloacetate; Quercetin; Naringenin; 4-Hydroxyphenylacetate; Phloretin; Dihydrokaempferol; 3,4-Dihydroxyphenylacetate; Apigenin; Luteolin; Taxifolin; Phloretate; Phloroglucinol; Isoquercitrin; Rutin; Eriodictyol; Kaempferol; Genistein; Naringenin 7-O-beta-D-glucoside; Genistin; Naringin; Daidzein; Daidzin; 3,4-Dihydroxyphenylpropanoate; Puerarin; 4-Hydroxycinnamoylmethane; Equol; Dihydrogenistein; Alphitonin; Maesopsin; (R)-Dihydrodaidzein; (S)-Dihydrodaidzein; (3S,4R)-Tetrahydrodaidzein; O-Desmethylangolensin; 6'-Hydroxy-O-desmethylangolensin; 3-Hydroxyphloretin; 5,7,8-Trihydroxy-2-(4-hydroxyphenyl)-2,3-dihydro-4H-chromen-4-one; (2E,4E)-2,4-Dihydroxy-4-[6-(4-hydroxyphenyl)-2,4-dioxodihydro-2H-pyran-3(4H)-ylidene]but-2-enoate; 5-(4-Hydroxyphenyl)-3-oxovalero-delta-lactone; 5-Hydroxy-5-(4-hydroxyphenyl)-3-oxopentanoate; 4-Hydroxy-4-(4-hydroxyphenyl)-butan-2-one

This pathway is Degradation of flavonoids - Thermoanaerobacterium thermosaccharolyticum DSM 571.
KEGG pathway ttm00946
Class: Metabolism > Biosynthesis of other secondary metabolites

Flavonoids are polyphenolic compounds with the C6-C3-C6 skeleton structure. Natural flavonoids, including their O-glycoside and C-glycoside forms, are synthesized as plant secondary metabolites and thus ubiquitously found in foods of plant origin. Because of the potential health benefits of dietary flavonoids, there has been much interest in characterizing the involvement of gut microbiome and identifying key metabolites and their interactions. For example, equol metabolized from soy products is known to have estrogenic activity.

[Related pathways]
  Citrate cycle (TCA cycle)
